Organism: Pseudomonas savastanoi pv. phaseolicola 1448A. Proteins placed by automatic annotation (unreviewed entries).

Sub-pathway: D-ribose 5-phosphate from beta-D-ribopyranose
Step 2 of 2: ribokinase (EC 2.7.1.15). Genes: rbsK (PSPPH_2129, Q48JS9)
  D-ribose + ATP = D-ribose 5-phosphate + ADP + H(+) [RHEA:13697]

Pathway: D-ribose degradation (carbohydrate metabolism) in Pseudomonas savastanoi pv. phaseolicola 1448A.
